A KEGG organism pathway
Organism: Equus przewalskii (Przewalski's horse) (Eukaryotes > Animals > Mammals > Perissodactyla)
Genes are placed on KEGG's reference pathway by orthology. The organism may not use every step.

Genes
- IDS (103540044): iduronate 2-sulfatase [K01136; EC 3.1.6.13]
- MCOLN1 (103540431): mucolipin 1 [K04992]
- ARSA (103540526): arylsulfatase [K01134; EC 3.1.6.8]
- DNASE2 (103540639): deoxyribonuclease-2-alpha [K01158; EC 3.1.22.1]
- FUCA1 (103540706): fucosidase, alpha-L- 1, tissue [K01206; EC 3.2.1.51]
- HGSNAT (103540950): heparan-alpha-glucosaminide N-acetyltransferase [K10532; EC 2.3.1.78]
- AP1S1 (103541184): AP-1 complex subunit sigma-1A [K12394]
- LAPTM4B (103541283): lysosomal-associated transmembrane protein 4B [K12387]
- MANBA (103541297): beta-mannosidase-like [K01192; EC 3.2.1.25]
- HEXB (103541849): hexosaminidase subunit beta [K12373; EC 3.2.1.52]
- GALNS (103541880): galactosamine (N-acetyl)-6-sulfatase [K01132; EC 3.1.6.4]
- NAGA (103541990): alpha-N-acetylgalactosaminidase [K01204; EC 3.2.1.49]
- MAN2B1 (103542101): lysosomal alpha-mannosidase-like [K12311; EC 3.2.1.24]
- NAPSA (103542159): napsin-A [K08565; EC 3.4.23.-]
- CTSD (103542275): cathepsin [K01379; EC 3.4.23.5]
- ATP6V0D1 (103542463): ATPase H+ transporting V0 subunit d1 [K02146]
- M6PR (103542483): cation-dependent mannose-6-phosphate receptor isoform X1 [K10089]
- AP3D1 (103542499): AP-3 complex subunit delta-1 isoform X1 [K12396]
- GLA (103542795): galactosidase alpha [K01189; EC 3.2.1.22]
- SLC17A5 (103543123): sialin isoform X1 [K12301]
- GGA1 (103543192): ADP-ribosylation factor-binding protein GGA1 isoform X1 [K12404]
- AP1S2 (103543754): AP-1 complex subunit sigma-2 isoform X1 [K12394]
- ATP6AP1 (103544129): ATPase H+ transporting accessory protein 1 [K03662]
- AGA (103544136): aspartylglucosaminidase [K01444; EC 3.5.1.26]
- SPAM1 (103544212): sperm adhesion molecule 1 [K01197; EC 3.2.1.35]
- SLC11A2 (103545846): natural resistance-associated macrophage protein 2 isoform X4 [K21398]
- AP3B2 (103546245): AP-3 complex subunit beta-2 isoform X1 [K12397]
- GGA3 (103546574): ADP-ribosylation factor-binding protein GGA3 isoform X1 [K12404]
- DMXL2 (103546923): dmX-like protein 2 isoform X1 [K24155]
- AP4E1 (103546928): AP-4 complex subunit epsilon-1 isoform X1 [K12400]
- SGSH (103547325): N-sulfoglucosamine sulfohydrolase [K01565; EC 3.10.1.1]
- GAA (103547327): glucosidase alpha, acid [K12316; EC 3.2.1.20]
- CTSS (103547636): cathepsin S [K01368; EC 3.4.22.27]
- CTSK (103547638): cathepsin K isoform X1 [K01371; EC 3.4.22.38]
- CTSC (103547853): dipeptidyl peptidase 1 isoform X1 [K01275; EC 3.4.14.1]
- AP1B1 (103548098): AP-1 complex subunit beta-1 isoform X1 [K12392]
- ATP6V0B (103548279): ATPase H+ transporting V0 subunit b [K03661]
- DMXL1 (103548318): dmX-like protein 1 isoform X3 [K24155]
- NPC2 (103548599): NPC intracellular cholesterol transporter 2 [K13443]
- AP3B1 (103548660): AP-3 complex subunit beta-1 isoform X1 [K12397]
- ARSB (103548666): arylsulfatase [K01135; EC 3.1.6.12]
- GM2A (103549097): ganglioside GM2 activator isoform X1 [K12383]
- PSAP (103549406): prosaposin [K12382]
- AP3M1 (103549471): AP-3 complex subunit mu-1 isoform X1 [K12398]
- LAMP1 (103549667): lysosome-associated membrane glycoprotein 1 isoform X1 [K06528]
- PLA2G15 (103549713): phospholipase A2 group XV [K06129; EC 3.1.1.5]
- ABCB9 (103549876): ATP binding cassette subfamily [K05656]
- ATP6V0A2 (103549891): ATPase H+ transporting V0 subunit a2 [K02154]
- SUMF1 (103550290): formylglycine-generating enzyme isoform X1 [K13444; EC 1.8.3.7]
- AP1S3 (103550310): AP-1 complex subunit sigma-3 [K12395]
- ATP6V0A1 (103550363): ATPase H+ transporting V0 subunit a1 [K02154]
- NAGLU (103550388): N-acetyl-alpha-glucosaminidase [K01205; EC 3.2.1.50]
- ENTPD4 (103550751): ectonucleoside triphosphate diphosphohydrolase 4 [K12305; EC 3.6.1.6]
- CTSL (103550840): procathepsin L isoform X1 [K01365; EC 3.4.22.15]
- CD164 (103551138): sialomucin core protein 24 [K06546]
- TCIRG1 (103551282): V-type proton ATPase 116 kDa subunit a 3 isoform X1 [K02154]
- ATP6V0C (103551640): ATPase H+ transporting V0 subunit c [K02155]
- WDR7 (103551682): WD repeat-containing protein 7 isoform X1 [K24738]
- AP1G1 (103551741): AP-1 complex subunit gamma-1 [K12391]
- GALC (103551800): galactosylceramidase [K01202; EC 3.2.1.46]
- CTSA (103551923): lysosomal protective protein [K13289; EC 3.4.16.5]
- AP4S1 (103552714): AP-4 complex subunit sigma-1 isoform X1 [K12403]
- GBA1 (103552844): glucosylceramidase beta [K01201; EC 3.2.1.45]
- SORT1 (103553061): sortilin isoform X3 [K12388]
- TPP1 (103553536): tripeptidyl-peptidase 1 isoform X1 [K01279; EC 3.4.14.9]
- PPT1 (103553563): palmitoyl-protein thioesterase 1 [K01074; EC 3.1.2.22]
- CTSE (103553838): cathepsin E [K01382; EC 3.4.23.34]
- PSAPL1 (103553896): prosaposin-like 1 [K12382]
- MEAK7 (103554014): MTOR-associated protein MEAK7 isoform X5 [K27947]
- CLN5 (103554778): bis(monoacylglycero)phosphate synthase CLN5 isoform X1 [K12390]
- HEXA (103555469): hexosaminidase subunit alpha [K12373; EC 3.2.1.52]
- GNPTAB (103555699): N-acetylglucosamine-1-phosphotransferase subunits alpha/beta isoform X1 [K08239; EC 2.7.8.17]
- ASAH1 (103556309): N-acylsphingosine amidohydrolase 1 [K12348; EC 3.5.1.23]
- LAPTM4A (103556436): lysosomal-associated transmembrane protein 4A [K12387]
- LGMN (103556526): legumain [K01369; EC 3.4.22.34]
- LITAF (103557145): lipopolysaccharide-induced tumor necrosis factor-alpha factor isoform X1 [K19363]
- DNASE2B (103557287): deoxyribonuclease-2-beta isoform X1 [K01158; EC 3.1.22.1]
- HYAL3 (103557348): hyaluronoglucosaminidase 3 [K01197; EC 3.2.1.35]
- HYAL2 (103557349): hyaluronidase-2 [K01197; EC 3.2.1.35]
- CD68 (103557712): macrosialin [K06501]
- GNS (103557809): glucosamine (N-acetyl)-6-sulfatase [K01137; EC 3.1.6.14]
- GUSB (103558035): glucuronidase beta [K01195; EC 3.2.1.31]
- CTSB (103558180): cathepsin B [K01363; EC 3.4.22.1]
- LAMP3 (103558193): lysosome-associated membrane glycoprotein 3 isoform X1 [K06562]
- AP1M1 (103558370): AP-1 complex subunit mu-1 isoform X1 [K12393]
- IGF2R (103558448): cation-independent mannose-6-phosphate receptor isoform X1 [K06564]
- ARSG (103558473): arylsulfatase G isoform X1 [K12381; EC 3.1.6.-]
- FUCA2 (103558522): fucosidase, alpha-L- 2, plasma [K01206; EC 3.2.1.51]
- CTSH (103559011): pro-cathepsin H [K01366; EC 3.4.22.16]
- GNPTG (103559113): N-acetylglucosamine-1-phosphotransferase subunit gamma isoform X1 [K10087]
- ATP6V0A4 (103559330): ATPase H+ transporting V0 subunit a4 [K02154]
- CTSF (103559688): cathepsin F [K01373; EC 3.4.22.41]
- CTSW (103560080): cathepsin W isoform X1 [K08569; EC 3.4.22.-]
- CD63 (103560205): CD63 antigen [K06497]
- LAPTM5 (103560370): lysosomal-associated transmembrane protein 5 [K12387]
- HYAL4 (103560648): hyaluronoglucosaminidase 4 [K01197; EC 3.2.1.35]
- CTSG (103561062): cathepsin G [K01319; EC 3.4.21.20]
- GLB1 (103561107): galactosidase beta 1 [K12309; EC 3.2.1.23]
- NPC1 (103561501): NPC intracellular cholesterol transporter 1 isoform X2 [K12385]
- AP4M1 (103561773): AP-4 complex subunit mu-1 isoform X1 [K12402]
- SCARB2 (103562214): lysosome membrane protein 2 isoform X1 [K12384]
- ACP5 (103562319): acid phosphatase 5, tartrate resistant [K14379; EC 3.1.3.2]
- AP1M2 (103562419): AP-1 complex subunit mu-2 isoform X1 [K12393]
- GGA2 (103562665): ADP-ribosylation factor-binding protein GGA2 isoform X1 [K12404]
- CLN3 (103562739): battenin isoform X1 [K12389]
- MFSD8 (103562824): major facilitator superfamily domain-containing protein 8 isoform X1 [K12307]
- AP3M2 (103562904): AP-3 complex subunit mu-2 isoform X1 [K12398]
- CTNS (103562930): cystinosin isoform X1 [K12386]
- AP1G2 (103563007): AP-1 complex subunit gamma-like 2 isoform X1 [K12391]
- NAGPA (103563128): N-acetylglucosamine-1-phosphodiester alpha-N-acetylglucosaminidase isoform X1 [K01125; EC 3.1.4.45]
- 103563220: cathepsin L [K01365; EC 3.4.22.15]
- NEU1 (103563289): neuraminidase 1 [K01186; EC 3.2.1.18]
- CLTB (103563364): clathrin light chain B isoform X1 [K04645]
- SLC11A1 (103564154): natural resistance-associated macrophage protein 1 [K12347]
- LAMP2 (103564255): lysosome-associated membrane glycoprotein 2 isoform X1 [K06528]
- CLTA (103564405): clathrin light chain A isoform X1 [K04644]
- IDUA (103565375): iduronidase, alpha-L- [K01217; EC 3.2.1.76]
- CLTC (103565379): clathrin heavy chain 1 isoform X1 [K04646]
- CTSZ (103565404): cathepsin Z [K08568; EC 3.4.18.1]
- AP4B1 (103565932): AP-4 complex subunit beta-1 [K12401]
- LIPA (103566588): lipase A, lysosomal acid type [K01052; EC 3.1.1.13]
- PPT2 (103566642): palmitoyl-protein thioesterase 2 [K01074; EC 3.1.2.22]
- ACP2 (103566744): acid phosphatase 2, lysosomal [K14410; EC 3.1.3.2]
- CTSO (103566812): cathepsin O [K01374; EC 3.4.22.42]
- ATP6V1H (103567788): ATPase H+ transporting V1 subunit H [K02144]
- ATP6V0D2 (103567953): ATPase H+ transporting V0 subunit d2 [K02146]
- NCOA7 (103568007): nuclear receptor coactivator 7 isoform X1 [K25442]
- ABCA2 (103568012): ATP binding cassette subfamily [K05642]
- 139082900: hyaluronoglucosaminidase [K01197; EC 3.2.1.35]

Compounds on the reference map, across all species
ATP; ADP; D-Mannose; D-Mannose 6-phosphate

Name of this pathway: Lysosome - Equus przewalskii (Przewalski's horse)
KEGG pathway epz04142
Class: Cellular Processes > Transport and catabolism

Lysosomes are membrane-delimited organelles in animal cells serving as the cell's main digestive compartment to which all sorts of macromolecules are delivered for degradation. They contain more than 40 hydrolases in an acidic environment (pH of about 5). After synthesis in the ER, lysosomal enzymes are decorated with mannose-6-phosphate residues, which are recognized by mannose-6-phosphate receptors in the trans-Golgi network. They are packaged into clathrin-coated vesicles and are transported to late endosomes. Substances for digestion are acquired by the lysosomes via a series of processes including endocytosis, phagocytosis, and autophagy.

Related pathways
- Other glycan degradation; Glycosaminoglycan degradation; SNARE interactions in vesicular transport; Autophagy - animal; Endocytosis
